Organism: Bartonella kosoyi. Proteins placed by automatic annotation (unreviewed entries).

Sub-pathway: (R)-lactate from methylglyoxal
Step 2 of 2: hydroxyacylglutathione hydrolase (EC 3.1.2.6). Genes: gloB (D1093_01315, A0A5B9CVU3)
  an S-(2-hydroxyacyl)glutathione + H2O = a 2-hydroxy carboxylate + glutathione + H(+) [RHEA:21864]

Pathway: methylglyoxal degradation (secondary metabolite metabolism) in Bartonella kosoyi.
